Organism: Mus musculus (translated from human by orthology)

Regulation collected from pathway and interaction resources:
1. Binding partners, no direction known: Ywhae [SPIKE; PMID 20936779]; Ywhaz [SPIKE; PMID 20936779]

Target: Zfp839
Identifier: E9PUU5